Organism: Prunus persica
Source: PlantRegMap
Method: promoter motif matches that lie in conserved elements or pass the FunTFBS conservation filter

Targets with a functional binding site (FunTFBS) (4):
Prupe.3G091700, Prupe.6G054800, Prupe.1G346700, Prupe.3G238400

Targets with a motif in a conserved element (60):
Prupe.3G029300, Prupe.1G415300, Prupe.8G091900, Prupe.4G101600, Prupe.6G091300, Prupe.2G256500, Prupe.1G006700, Prupe.7G135800, Prupe.4G051200, Prupe.7G137800, Prupe.3G058800, Prupe.6G359600, Prupe.8G070900, Prupe.1G392200, Prupe.1G211700, Prupe.4G038800, Prupe.6G036000, Prupe.5G043700, Prupe.1G313700, Prupe.4G263300, Prupe.3G201500, Prupe.6G363100, Prupe.2G214300, Prupe.5G128600, Prupe.7G222600,
Prupe.1G265800, Prupe.2G200400, Prupe.7G266100, Prupe.6G050500, Prupe.6G059500, Prupe.8G200200, Prupe.7G154700, Prupe.1G148000, Prupe.1G471700, Prupe.4G008100, Prupe.3G058900, Prupe.5G036800, Prupe.4G063500, Prupe.1G027500, Prupe.2G079800, Prupe.5G218400, Prupe.1G411600, Prupe.1G488400, Prupe.7G087600, Prupe.8G190300, Prupe.1G467400, Prupe.4G119800, Prupe.7G010700, Prupe.6G155800, Prupe.3G126400,
Prupe.6G182000, Prupe.1G202200, Prupe.6G271600, Prupe.6G022500, Prupe.7G222500, Prupe.7G133400, Prupe.2G256400, Prupe.8G242200, Prupe.1G270800, Prupe.3G133500

Regulon: Prupe.6G349400 targets
